EMBL GEMs Melghirimyces thermohalophilus DSM 45514: Pyruvate metabolism
Organism: Melghirimyces thermohalophilus DSM 45514
7 reactions and 9 genes.
The model file names no subsystems; reactions are grouped by the subsystem or pathway that their identifiers have in BiGG, VMH, KEGG or MetaCyc, so a group may be only a fragment of its pathway.

reaction | equation | compartment | EC | gene rule | PMID
Acetyl-CoA synthetase | Acetate + ATP + CoA => Acetyl-CoA + AMP + Diphosphate | cytosol | 6.2.1.1 | WP_091567853.1 or WP_091570562.1 or (WP_091567853.1 and WP_091572404.1) | -
Phosphotransacetylase | Acetyl-CoA + Phosphate <=> Acetyl phosphate + CoA | cytosol | 2.3.1.8 | - | -
Succinyl-CoA:acetate CoA transferase | Acetate + Succinyl-CoA <=> Acetyl-CoA + Succinate | cytosol | 2.8.3.18 | WP_091567601.1 | -
Oxaloacetate decarboxylase | H+ + Oxaloacetate => CO2 + Pyruvate | cytosol | 4.1.1.3 | WP_091565507.1 | -
Pyruvate decarboxylase | H+ + Pyruvate => Acetaldehyde + CO2 | cytosol | 4.1.1.1 | WP_091570991.1 | -
Alcohol dehydrogenase  reverse rxn  acetaldehyde   ethanol | Acetaldehyde + H+ + NADH => Ethanol + NAD+ | cytosol | 1.1.1.71 | WP_091567118.1 or WP_091572659.1 | -
Alcohol dehydrogenase (ethanol) | Ethanol + NAD+ <=> Acetaldehyde + H+ + NADH | cytosol | 1.1.1.71 | WP_091567118.1 or WP_091567403.1 or WP_091572659.1 | -

Genes: WP_091567853.1, WP_091570562.1, WP_091572404.1, WP_091567118.1, WP_091572659.1, WP_091567403.1, WP_091565507.1, WP_091570991.1, WP_091567601.1